Organism: Saccharopolyspora karakumensis. Proteins placed by automatic annotation (unreviewed entries).

Sub-pathway: D-alanine from L-alanine
Step 1 of 1: alanine racemase (EC 5.1.1.1). Genes: E1202_10765 (A0A4R5BRW8)
  L-alanine = D-alanine [RHEA:20249]

Pathway: D-alanine biosynthesis (amino-acid biosynthesis) in Saccharopolyspora karakumensis.
